MapMan bin: RNA processing > RNA export > TREX/THO ribonucleoparticle (RNP) trafficking complex > THO subcomplex
Species: Arabidopsis thaliana
Database: MapMan bin assignment (MapMan store resource 532)
Identifier: 16.3.2.1
Parent bin: RNA processing > RNA export > TREX/THO ribonucleoparticle (RNP) trafficking complex
Child terms with annotated genes: RNA processing > RNA export > TREX/THO ribonucleoparticle (RNP) trafficking complex > THO subcomplex > component THOC1/HPR1 (1); RNA processing > RNA export > TREX/THO ribonucleoparticle (RNP) trafficking complex > THO subcomplex > component THOC2/Tho2 (1); RNA processing > RNA export > TREX/THO ribonucleoparticle (RNP) trafficking complex > THO subcomplex > component THOC3/Tex1 (1); RNA processing > RNA export > TREX/THO ribonucleoparticle (RNP) trafficking complex > THO subcomplex > component THOC5 (1); RNA processing > RNA export > TREX/THO ribonucleoparticle (RNP) trafficking complex > THO subcomplex > component THOC6 (1); RNA processing > RNA export > TREX/THO ribonucleoparticle (RNP) trafficking complex > THO subcomplex > component THOC7 (1)

RNA processing > RNA export > TREX/THO ribonucleoparticle (RNP) trafficking complex > THO subcomplex > component THOC1/HPR1 (1):
THO1

RNA processing > RNA export > TREX/THO ribonucleoparticle (RNP) trafficking complex > THO subcomplex > component THOC2/Tho2 (1):
THO2

RNA processing > RNA export > TREX/THO ribonucleoparticle (RNP) trafficking complex > THO subcomplex > component THOC3/Tex1 (1):
TEX1

RNA processing > RNA export > TREX/THO ribonucleoparticle (RNP) trafficking complex > THO subcomplex > component THOC5 (1):
THO5

RNA processing > RNA export > TREX/THO ribonucleoparticle (RNP) trafficking complex > THO subcomplex > component THOC6 (1):
DWA1

RNA processing > RNA export > TREX/THO ribonucleoparticle (RNP) trafficking complex > THO subcomplex > component THOC7 (1):
- THO7 (Tho complex subunit 7/Mft1p)
